Folate biosynthesis in Oleidesulfovibrio alaskensis G20

Genome GCF_000012665.1 (Thermodesulfobacteriota); 6 of 9 orthologous groups present.

- FolE2, GTP cyclohydrolase II (COG1469; EC 3.5.4.16): DDE_RS13520 (WP_011368729.1, 256 aa)
- NIF3, GTP cyclohydrolase II (COG0327; EC 3.5.4.16): DDE_RS07870 (WP_011367667.1, 330 aa)
- PhoA, Alkaline phosphatase (COG1785; EC 3.1.3.1): DDE_RS05510 (WP_011367233.1, 494 aa)
- FolK, 7,8-dihydro-6-hydroxymethylpterin-pyrophosphokinase (COG0801; EC 2.7.6.3): DDE_RS09020 (WP_081428116.1, 174 aa)
- FolP, Dihydropteroate synthase (COG0294; EC 2.5.1.15): DDE_RS06850 (WP_011367478.1, 286 aa)
- FolC, Folylpolyglutamate synthase/Dihydrofolate synthase (COG0285; EC 6.3.2.12;EC 6.3.2.17): DDE_RS14055 (WP_011368818.1, 435 aa)
Not found in this genome: FolE (COG0302), FolB (COG1539), FolA (COG0262)
